Sulfur metabolism - Mangrovibacter phragmitis
KEGG pathway mphg00920
Organism: Mangrovibacter phragmitis (Prokaryotes > Bacteria > Enterobacteria > Mangrovibacter)
Projected from a reference pathway through KEGG orthologs, so not all of it need apply to this organism.
Class: Metabolism > Energy metabolism

[Assimilatory sulfate reduction, sulfate => H2S (module M00176, complete in this genome)]
1. Sulfate <=> Adenylyl sulfate. ATP + Sulfate <=> Diphosphate + Adenylyl sulfate (R00529, EC 2.7.7.4). Catalysed by sulfate adenylyltransferase subunit 1: cysN (MPHASIOC01_003183); sulfate adenylyltransferase subunit 2: cysD (MPHASIOC01_003184).
2. Adenylyl sulfate => 3'-Phosphoadenylyl sulfate. ATP + Adenylyl sulfate <=> ADP + 3'-Phosphoadenylyl sulfate (R00509, EC 2.7.1.25). Catalysed by adenylylsulfate kinase: cysC (MPHASIOC01_003182).
3. 3'-Phosphoadenylyl sulfate => Sulfite. Thioredoxin + 3'-Phosphoadenylyl sulfate <=> Thioredoxin disulfide + Sulfite + Adenosine 3',5'-bisphosphate (R02021, EC 1.8.4.8). Catalysed by phosphoadenosine phosphosulfate reductase: cysH (MPHASIOC01_003189).
4. Sulfite <=> Hydrogen sulfide. Hydrogen sulfide + 3 NADP+ + 3 H2O <=> Sulfite + 3 NADPH + 3 H+ (R00858, EC 1.8.1.2). Catalysed by sulfite reductase (NADPH) flavoprotein alpha-component: cysJ (MPHASIOC01_003191); sulfite reductase (NADPH) hemoprotein beta-component: cysI (MPHASIOC01_003190).

[Cysteine biosynthesis, serine => cysteine (module M00021, complete in this genome)]
1. L-Serine => O-Acetyl-L-serine. L-Serine + Acetyl-CoA <=> O-Acetyl-L-serine + CoA (R00586, EC 2.3.1.30). Catalysed by serine O-acetyltransferase: cysE (MPHASIOC01_005369).
2. O-Acetyl-L-serine + Hydrogen sulfide => L-Cysteine. O-Acetyl-L-serine + Hydrogen sulfide <=> L-Cysteine + Acetate (R00897, EC 2.5.1.47). Catalysed by cysteine synthase: MPHASIOC01_004165.

[Further reactions]
  Thiosulfate => Tetrathionate. 2 Thiosulfate + Decylubiquinone <=> Tetrathionate + Decylubiquinol (R07177, EC 1.8.5.2). Catalysed by thiosulfate dehydrogenase (quinone): MPHASIOC01_003432.
  3'-Phosphoadenylyl sulfate => Adenylyl sulfate. 3'-Phosphoadenylyl sulfate + H2O <=> Adenylyl sulfate + Orthophosphate (R00508, EC 3.1.3.7). Catalysed by 3'(2'), 5'-bisphosphate nucleotidase: cysQ (MPHASIOC01_004909).
  O-Succinyl-L-homoserine + Hydrogen sulfide => Succinate + L-Homocysteine. O-Succinyl-L-homoserine + Hydrogen sulfide <=> L-Homocysteine + Succinate (R01288, EC 2.5.1.48). Catalysed by cystathionine gamma-synthase: metB (MPHASIOC01_005301).
  Dimethyl sulfoxide => Dimethyl sulfide. Dimethyl sulfide + Menaquinone + H2O <=> Dimethyl sulfoxide + Menaquinol (R09501, EC 1.8.5.3). Catalysed by anaerobic dimethyl sulfoxide reductase subunit A: dmsA (MPHASIOC01_005421); anaerobic dimethyl sulfoxide reductase subunit C: MPHASIOC01_005419.
  Thiosulfate => Sulfite. Thiosulfate + Cyanide ion <=> Sulfite + Thiocyanate (R01931, EC 2.8.1.1). Catalysed by thiosulfate/3-mercaptopyruvate sulfurtransferase: sseA (MPHASIOC01_002818); thiosulfate sulfurtransferase: glpE (MPHASIOC01_003865).
  Tetrathionate => Thiosulfate. Tetrathionate + 2 e- <=> 2 Thiosulfate (R10150). Catalysed by tetrathionate reductase subunit A: ttrA (MPHASIOC01_003368); tetrathionate reductase subunit B: ttrB (MPHASIOC01_003366); tetrathionate reductase subunit C: ttrC (MPHASIOC01_003367).
  L-Homoserine => O-Succinyl-L-homoserine. Succinyl-CoA + L-Homoserine <=> CoA + O-Succinyl-L-homoserine (R01777, EC 2.3.1.46). Catalysed by homoserine O-succinyltransferase/O-acetyltransferase: metA (MPHASIOC01_005155).

[Other genes on the map]
  MPHASIOC01_002734: sulfate ABC transporter substrate-binding protein [K02048]
  MPHASIOC01_005321: sulfate ABC transporter substrate-binding protein [K23163]
  cysT (MPHASIOC01_002733): (GenBank) sulfate/thiosulfate ABC transporter permease CysT [K02046]
  cysW (MPHASIOC01_002732): (GenBank) sulfate/thiosulfate ABC transporter permease CysW [K02047]
  cysA (MPHASIOC01_002731): (GenBank) sulfate/thiosulfate ABC transporter ATP-binding protein CysA [K02045; EC 7.3.2.3]
  cysK (MPHASIOC01_002726): (GenBank) cysteine synthase

[Modules complete in this genome]
  Cysteine biosynthesis, serine => cysteine (M00021)
  Assimilatory sulfate reduction, sulfate => H2S (M00176)
